A KEGG organism pathway
Organism: Pasteurella dagmatis (Prokaryotes > Bacteria > other Gammaproteobacteria > Pasteurella)
Projected from a reference pathway through KEGG orthologs, so not all of it need apply to this organism.

## Reaction sequence 1
1) L-Aspartate => 4-Phospho-L-aspartate. ATP + L-Aspartate <=> ADP + 4-Phospho-L-aspartate (R00480, EC 2.7.2.4). Catalysed by aspartate kinase: lysC (4362423_01292); bifunctional aspartokinase / homoserine dehydrogenase 1: thrA (4362423_00420).
2) 4-Phospho-L-aspartate => L-Aspartate 4-semialdehyde. L-Aspartate 4-semialdehyde + Orthophosphate + NADP+ <=> 4-Phospho-L-aspartate + NADPH + H+ (R02291, EC 1.2.1.11). Catalysed by aspartate-semialdehyde dehydrogenase: asd (4362423_01659).
3) L-Aspartate 4-semialdehyde => (2S,4S)-4-Hydroxy-2,3,4,5-tetrahydrodipicolinate. L-Aspartate 4-semialdehyde + Pyruvate <=> (2S,4S)-4-Hydroxy-2,3,4,5-tetrahydrodipicolinate + H2O (R10147, EC 4.3.3.7). Catalysed by 4-hydroxy-tetrahydrodipicolinate synthase: dapA (4362423_00044).
4) (2S,4S)-4-Hydroxy-2,3,4,5-tetrahydrodipicolinate => 2,3,4,5-Tetrahydrodipicolinate. 2,3,4,5-Tetrahydrodipicolinate + NAD+ + H2O <=> (2S,4S)-4-Hydroxy-2,3,4,5-tetrahydrodipicolinate + NADH + H+ (R04198, EC 1.17.1.8). Catalysed by 4-hydroxy-tetrahydrodipicolinate reductase: dapB (4362423_00636). Alternatively: 2,3,4,5-Tetrahydrodipicolinate + NADP+ + H2O <=> (2S,4S)-4-Hydroxy-2,3,4,5-tetrahydrodipicolinate + NADPH + H+ (R04199, EC 1.17.1.8). Catalysed by 4-hydroxy-tetrahydrodipicolinate reductase: dapB.
5) 2,3,4,5-Tetrahydrodipicolinate => N-Succinyl-2-L-amino-6-oxoheptanedioate. Succinyl-CoA + 2,3,4,5-Tetrahydrodipicolinate + H2O <=> CoA + N-Succinyl-2-L-amino-6-oxoheptanedioate (R04365, EC 2.3.1.117). Catalysed by 2,3,4,5-tetrahydropyridine-2,6-dicarboxylate N-succinyltransferase: dapD (4362423_00723).
6) N-Succinyl-2-L-amino-6-oxoheptanedioate <=> N-Succinyl-LL-2,6-diaminoheptanedioate. N-Succinyl-LL-2,6-diaminoheptanedioate + 2-Oxoglutarate <=> N-Succinyl-2-L-amino-6-oxoheptanedioate + L-Glutamate (R04475, EC 2.6.1.17). Catalysed by acetylornithine/N-succinyldiaminopimelate aminotransferase: argD (4362423_00212).
7) N-Succinyl-LL-2,6-diaminoheptanedioate => LL-2,6-Diaminoheptanedioate. N-Succinyl-LL-2,6-diaminoheptanedioate + H2O <=> Succinate + LL-2,6-Diaminoheptanedioate (R02734, EC 3.5.1.18). Catalysed by succinyl-diaminopimelate desuccinylase: dapE (4362423_00253).
8) LL-2,6-Diaminoheptanedioate <=> meso-2,6-Diaminoheptanedioate (R02735, EC 5.1.1.7). Catalysed by diaminopimelate epimerase: dapF (4362423_02052).
9) meso-2,6-Diaminoheptanedioate => L-Lysine. meso-2,6-Diaminoheptanedioate <=> L-Lysine + CO2 (R00451, EC 4.1.1.20). Catalysed by diaminopimelate decarboxylase: lysA (4362423_01449).

## Further reactions
- meso-2,6-Diaminoheptanedioate => UDP-N-acetylmuramoyl-L-alanyl-gamma-D-glutamyl-meso-2,6-diaminopimelate. ATP + UDP-N-acetylmuramoyl-L-alanyl-D-glutamate + meso-2,6-Diaminoheptanedioate <=> ADP + Orthophosphate + UDP-N-acetylmuramoyl-L-alanyl-gamma-D-glutamyl-meso-2,6-diaminopimelate (R02788, EC 6.3.2.13). Catalysed by UDP-N-acetylmuramoyl-L-alanyl-D-glutamate--2,6-diaminopimelate ligase: murE (4362423_00237).
- UDP-N-acetylmuramoyl-L-alanyl-gamma-D-glutamyl-meso-2,6-diaminopimelate => UDP-N-acetylmuramoyl-L-alanyl-D-glutamyl-6-carboxy-L-lysyl-D-alanyl-D-alanine. ATP + UDP-N-acetylmuramoyl-L-alanyl-gamma-D-glutamyl-meso-2,6-diaminopimelate + D-Alanyl-D-alanine <=> ADP + Orthophosphate + UDP-N-acetylmuramoyl-L-alanyl-D-glutamyl-6-carboxy-L-lysyl-D-alanyl-D-alanine (R04617, EC 6.3.2.10). Catalysed by UDP-N-acetylmuramoyl-tripeptide--D-alanyl-D-alanine ligase: murF (4362423_00238).
- L-Homoserine <=> L-Aspartate 4-semialdehyde. L-Homoserine + NAD+ <=> L-Aspartate 4-semialdehyde + NADH + H+ (R01773, EC 1.1.1.3). Catalysed by bifunctional aspartokinase / homoserine dehydrogenase 1: thrA.
- L-Homoserine <=> L-Aspartate 4-semialdehyde. L-Homoserine + NADP+ <=> L-Aspartate 4-semialdehyde + NADPH + H+ (R01775, EC 1.1.1.3). Catalysed by bifunctional aspartokinase / homoserine dehydrogenase 1: thrA.

Name of this pathway: Lysine biosynthesis - Pasteurella dagmatis
KEGG pathway pdag00300
Class: Metabolism > Amino acid metabolism

## Modules complete in this genome
- Lysine biosynthesis, succinyl-DAP pathway, aspartate => lysine (M00016)
